Organism: Schrenkiella parvula
Source: MapMan bin assignment (PLAZA 5.0)

Genes assigned to this bin (4):
Sp1g09680, Sp2g03630, Sp4g10320, Sp6g33400

MapMan bin: Photosynthesis > photophosphorylation > linear electron flow > ferredoxin electron carrier activities > NADP-reduction-targeted ferredoxin (Fd)
Identifier: 1.1.5.1.1
Parent bin: Photosynthesis > photophosphorylation > linear electron flow > ferredoxin electron carrier activities
